MapMan bin: Cellular respiration > glycolysis > methylglyoxal degradation
Species: Oryza sativa ssp. japonica
Database: MapMan bin assignment (PLAZA 5.0)
Identifier: 2.1.2
Parent bin: Cellular respiration > glycolysis
Child terms with annotated genes: Cellular respiration > glycolysis > methylglyoxal degradation > lactoyl-glutathione lyase (GLX1) (4); Cellular respiration > glycolysis > methylglyoxal degradation > hydroxy-acyl-glutathione hydrolase (GLX2) (2); Cellular respiration > glycolysis > methylglyoxal degradation > glutathione-independent glyoxalase (GLY-III) (1)

Cellular respiration > glycolysis > methylglyoxal degradation > lactoyl-glutathione lyase (GLX1) (4):
GLYI-11 LOC4329021 LOC4338161 LOC4338324

Cellular respiration > glycolysis > methylglyoxal degradation > hydroxy-acyl-glutathione hydrolase (GLX2) (2):
LOC4332736, LOC4347581

Cellular respiration > glycolysis > methylglyoxal degradation > glutathione-independent glyoxalase (GLY-III) (1):
LOC4337361
